Organism: Chryseobacterium piperi. Proteins placed by automatic annotation (unreviewed entries).

Sub-pathway: IMP from 5-formamido-1-(5-phospho-D-ribosyl)imidazole-4-carboxamide
Step 1 of 1: IMP cyclohydrolase (EC 3.5.4.10); phosphoribosylaminoimidazolecarboxamide formyltransferase (EC 2.1.2.3). Genes: purH (IQ37_12760, A0A086B7R6)
  IMP + H2O = 5-formamido-1-(5-phospho-D-ribosyl)imidazole-4-carboxamide [RHEA:18445]
  (6R)-10-formyltetrahydrofolate + 5-amino-1-(5-phospho-beta-D-ribosyl)imidazole-4-carboxamide = 5-formamido-1-(5-phospho-D-ribosyl)imidazole-4-carboxamide + (6S)-5,6,7,8-tetrahydrofolate [RHEA:22192]

Sub-pathway: N(1)-(5-phospho-D-ribosyl)glycinamide from 5-phospho-alpha-D-ribose 1-diphosphate
Step 1 of 2: amidophosphoribosyltransferase (EC 2.4.2.14). Genes: purF (IQ37_14820, A0A086B120)
  5-phospho-beta-D-ribosylamine + L-glutamate + diphosphate = 5-phospho-alpha-D-ribose 1-diphosphate + L-glutamine + H2O [RHEA:14905]
Step 2 of 2: phosphoribosylamine--glycine ligase (EC 6.3.4.13). Genes: purD (IQ37_12755, A0A086B7R5)
  5-phospho-beta-D-ribosylamine + glycine + ATP = N(1)-(5-phospho-beta-D-ribosyl)glycinamide + ADP + phosphate + H(+) [RHEA:17453]

Sub-pathway: N(2)-formyl-N(1)-(5-phospho-D-ribosyl)glycinamide from N(1)-(5-phospho-D-ribosyl)glycinamide (10-formyl THF route)
Step 1 of 1: phosphoribosylglycinamide formyltransferase 1 (EC 2.1.2.2). Genes: purN (IQ37_12770, A0A086B7R8)
  N(1)-(5-phospho-beta-D-ribosyl)glycinamide + (6R)-10-formyltetrahydrofolate = N(2)-formyl-N(1)-(5-phospho-beta-D-ribosyl)glycinamide + (6S)-5,6,7,8-tetrahydrofolate + H(+) [RHEA:15053]

Sub-pathway: 5-amino-1-(5-phospho-D-ribosyl)imidazole from N(2)-formyl-N(1)-(5-phospho-D-ribosyl)glycinamide
Step 2 of 2: phosphoribosylformylglycinamidine cyclo-ligase (EC 6.3.3.1). Genes: purM (IQ37_12775, A0A086B7R9)
  2-formamido-N(1)-(5-O-phospho-beta-D-ribosyl)acetamidine + ATP = 5-amino-1-(5-phospho-beta-D-ribosyl)imidazole + ADP + phosphate + H(+) [RHEA:23032]

Sub-pathway: 5-amino-1-(5-phospho-D-ribosyl)imidazole-4-carboxylate from 5-amino-1-(5-phospho-D-ribosyl)imidazole (N5-CAIR route)
Step 1 of 2: 5-(carboxyamino)imidazole ribonucleotide synthase (EC 6.3.4.18). Genes: purK (IQ37_05390, A0A086BKJ0)
  5-amino-1-(5-phospho-beta-D-ribosyl)imidazole + hydrogencarbonate + ATP = 5-carboxyamino-1-(5-phospho-D-ribosyl)imidazole + ADP + phosphate + 2 H(+) [RHEA:19317]
Step 2 of 2: 5-(carboxyamino)imidazole ribonucleotide mutase (EC 5.4.99.18). Genes: purE (IQ37_05365, A0A086BKI5)
  5-carboxyamino-1-(5-phospho-D-ribosyl)imidazole + H(+) = 5-amino-1-(5-phospho-D-ribosyl)imidazole-4-carboxylate [RHEA:13193]

Sub-pathway: 5-amino-1-(5-phospho-D-ribosyl)imidazole-4-carboxamide from 5-amino-1-(5-phospho-D-ribosyl)imidazole-4-carboxylate
Step 1 of 2: phosphoribosylaminoimidazolesuccinocarboxamide synthase (EC 6.3.2.6). Genes: purC (IQ37_14825, A0A086B121)
  5-amino-1-(5-phospho-D-ribosyl)imidazole-4-carboxylate + L-aspartate + ATP = (2S)-2-[5-amino-1-(5-phospho-beta-D-ribosyl)imidazole-4-carboxamido]succinate + ADP + phosphate + 2 H(+) [RHEA:22628]
Step 2 of 2: adenylosuccinate lyase (EC 4.3.2.2). Genes: IQ37_13960 (A0A086B4L8)
  (2S)-2-[5-amino-1-(5-phospho-beta-D-ribosyl)imidazole-4-carboxamido]succinate = 5-amino-1-(5-phospho-beta-D-ribosyl)imidazole-4-carboxamide + fumarate [RHEA:23920]
  N(6)-(1,2-dicarboxyethyl)-AMP = fumarate + AMP [RHEA:16853]

Pathway: IMP biosynthesis via de novo pathway (purine metabolism) in Chryseobacterium piperi.
